Acetyl-CoA biosynthesis in Aggregatimonas sangjinii

Class: Metabolic intermediate biosynthesis. Proteins placed by automatic annotation (unreviewed entries).

Sub-pathway: acetyl-CoA from acetate
Step 1 of 2: acetate kinase (EC 2.7.2.1). Genes: ackA (FGM00_10120, A0A5B7SUC8)
  acetate + ATP = acetyl phosphate + ADP [RHEA:11352]
Step 2 of 2: phosphate acetyltransferase (EC 2.3.1.8). Genes: FGM00_10115 (A0A5B7SSZ7)
  acetyl-CoA + phosphate = acetyl phosphate + CoA [RHEA:19521]
